EMBL GEMs Kroppenstedtia eburnea DSM 45196: Fatty Acid Degradation
Organism: Kroppenstedtia eburnea DSM 45196
3 reactions and 9 genes.
The model file names no subsystems; reactions are grouped by the subsystem or pathway that their identifiers have in BiGG, VMH, KEGG or MetaCyc, so a group may be only a fragment of its pathway.

- Crotonoyl-CoA + H+ + NADH => Butanoyl-CoA + NAD+ in the cytosol. Acyl-CoA dehydrogenase (butanoyl-CoA) (EC 1.3.99.2), encoded by WP_009709390.1 or WP_009711647.1 or WP_040387513.1 or WP_076523717.1 or WP_076526115.1.
- H+ + Trans-Hex-2-enoyl-CoA + NADH => Hexanoyl-CoA (n-C6:0CoA) + NAD+ in the cytosol. Acyl-CoA dehydrogenase (hexanoyl-CoA) (EC 1.3.1.44), encoded by WP_009711647.1 or WP_040387513.1 or WP_076523717.1.
- ATP + CoA + Tetradecanoate (n-C14:0) => AMP + Diphosphate + Tetradecanoyl-CoA (n-C14:0CoA) in the cytosol. Fatty acid  CoA ligase  tetradecanoate, encoded by WP_009711102.1 or WP_076524746.1 or WP_076526047.1 or WP_076526249.1.